L-threonine degradation via oxydo-reductase pathway in Xenorhabdus vietnamensis

Class: Amino-acid degradation. Proteins placed by automatic annotation (unreviewed entries).

Sub-pathway: glycine from L-threonine
Step 1 of 2: L-threonine 3-dehydrogenase (EC 1.1.1.103). Genes: tdh (Xvie_02901, A0A1Y2SCZ8)
  L-threonine + NAD(+) = (2S)-2-amino-3-oxobutanoate + NADH + H(+) [RHEA:13161]
Step 2 of 2: glycine C-acetyltransferase (EC 2.3.1.29). Genes: kbl (Xvie_02900, A0A1Y2S9P2)
  glycine + acetyl-CoA = (2S)-2-amino-3-oxobutanoate + CoA [RHEA:20736]
